Glycolysis in Bremerella volcania

Class: Carbohydrate degradation. Proteins placed by automatic annotation (unreviewed entries).

Sub-pathway: D-glyceraldehyde 3-phosphate and glycerone phosphate from D-glucose
Step 2 of 4: glucose-6-phosphate isomerase (EC 5.3.1.9). Genes: pgi_2 (Pan97_33820, A0A518CAY1)
  alpha-D-glucose 6-phosphate = beta-D-fructose 6-phosphate [RHEA:11816]
Step 3 of 4: diphosphate--fructose-6-phosphate 1-phosphotransferase (EC 2.7.1.90). Genes: pfkA_1 (Pan97_18800, A0A518C6M9), pfkA_2 (Pan97_21950, A0A518C7H9)
  beta-D-fructose 6-phosphate + diphosphate = beta-D-fructose 1,6-bisphosphate + phosphate + H(+) [RHEA:13613]
Step 4 of 4: fructose-bisphosphate aldolase (EC 4.1.2.13). Genes: fda_2 (Pan97_49530, A0A518CFC6)
  beta-D-fructose 1,6-bisphosphate = D-glyceraldehyde 3-phosphate + dihydroxyacetone phosphate [RHEA:14729]

Sub-pathway: D-glyceraldehyde 3-phosphate from glycerone phosphate
Step 1 of 1: triose-phosphate isomerase (EC 5.3.1.1). Genes: tpiA (Pan97_35530, A0A518CB95)
  D-glyceraldehyde 3-phosphate = dihydroxyacetone phosphate [RHEA:18585]

Sub-pathway: pyruvate from D-glyceraldehyde 3-phosphate
Step 2 of 5: phosphoglycerate kinase (EC 2.7.2.3). Genes: pgk (Pan97_15840, A0A518C5U0), pgk (Pan97_47370, A0A518CER3)
  (2R)-3-phosphoglycerate + ATP = (2R)-3-phospho-glyceroyl phosphate + ADP [RHEA:14801]
Step 3 of 5: phosphoglycerate mutase (2,3-diphosphoglycerate-dependent) (EC 5.4.2.11); phosphoglycerate mutase (2,3-diphosphoglycerate-independent) (EC 5.4.2.12). Genes: gpmA (Pan97_15800, A0A518C5R8)
  (2R)-2-phosphoglycerate = (2R)-3-phosphoglycerate [RHEA:15901]
Step 4 of 5: phosphopyruvate hydratase (EC 4.2.1.11). Genes: eno_1 (Pan97_15940, A0A518C5U8), eno_2 (Pan97_19920, A0A518C6Z2)
  (2R)-2-phosphoglycerate = phosphoenolpyruvate + H2O [RHEA:10164]
Step 5 of 5: pyruvate kinase (EC 2.7.1.40). Genes: ttuE (Pan97_15110, A0A518C5J8)
  pyruvate + ATP = phosphoenolpyruvate + ADP + H(+) [RHEA:18157]

Not placed at a step:
Other members. Genes: pyk_1 (Pan97_04680, A0A518C2N7), pyk_2 (Pan97_27620, A0A518C929), fda_1 (Pan97_33830, A0A518CAS5)
